A KEGG organism pathway
Organism: Rhizobiales bacterium NRL2 (Prokaryotes > Bacteria > Alphaproteobacteria > unclassified Rhizobiales)
Projected from a reference pathway through KEGG orthologs, so not all of it need apply to this organism.

## Reactions
- 5-Methylphenazine-1-carboxylate => Pyocyanine. 5-Methylphenazine-1-carboxylate + NADH + Oxygen <=> Pyocyanine + NAD+ + CO2 + H2O (R11346, EC 1.14.13.218). Catalysed by 5-methylphenazine-1-carboxylate 1-monooxygenase: TEF_16205.
- Chorismate => Anthranilate. Chorismate + L-Glutamine <=> Anthranilate + Pyruvate + L-Glutamate (R00986, EC 4.1.3.27). Catalysed by anthranilate synthase component I: TEF_11265; anthranilate synthase component II: TEF_11090.
- Phenazine-1-carboxylate => 1-Hydroxyphenazine. Phenazine-1-carboxylate + NADH + Oxygen + H+ <=> 1-Hydroxyphenazine + NAD+ + CO2 + H2O (R11578, EC 1.14.13.218). Catalysed by 5-methylphenazine-1-carboxylate 1-monooxygenase: TEF_16205.

Name of this pathway: Phenazine biosynthesis - Rhizobiales bacterium NRL2
KEGG pathway rbm00405
Class: Metabolism > Biosynthesis of other secondary metabolites
